External stimuli response > pathogen > defense mechanisms > systemic acquired resistance (SAR)
Brassica rapa, MapMan bin assignment (PLAZA 5.0)

Identifier: 26.9.3.1
Parent bin: External stimuli response > pathogen > defense mechanisms
Child terms with annotated genes: External stimuli response > pathogen > defense mechanisms > systemic acquired resistance (SAR) > regulatory protein (NPR1) (4); External stimuli response > pathogen > defense mechanisms > systemic acquired resistance (SAR) > NPR1-interactive transcription factor (TGA) (4); External stimuli response > pathogen > defense mechanisms > systemic acquired resistance (SAR) > regulatory protein (SNI1) (1); External stimuli response > pathogen > defense mechanisms > systemic acquired resistance (SAR) > regulatory protein (CBP60/SARD) (15); External stimuli response > pathogen > defense mechanisms > systemic acquired resistance (SAR) > pipecolic acid metabolism (7)

External stimuli response > pathogen > defense mechanisms > systemic acquired resistance (SAR) > regulatory protein (NPR1) (4):
- BraA01t01692Z
- BraA01t01694Z
- BraA08t34040Z
- BraA09t37072Z

External stimuli response > pathogen > defense mechanisms > systemic acquired resistance (SAR) > NPR1-interactive transcription factor (TGA) (4):
- BraA10t44987Z
- BraA03t12908Z
- BraA05t22508Z
- BraA02t04899Z

External stimuli response > pathogen > defense mechanisms > systemic acquired resistance (SAR) > regulatory protein (SNI1) (1):
BraA01t00988Z

External stimuli response > pathogen > defense mechanisms > systemic acquired resistance (SAR) > regulatory protein (CBP60/SARD) (15):
- BraA01t00667Z
- BraA01t01662Z
- BraA02t05907Z
- BraA02t08866Z
- BraA03t12146Z
- BraA04t17470Z
- BraA06t25882Z
- BraA06t26240Z
- BraA06t26634Z
- BraA07t30606Z
- BraA07t31514Z
- BraA09t36202Z
- BraA09t36851Z
- BraA09t38282Z
- BraA10t43577Z

External stimuli response > pathogen > defense mechanisms > systemic acquired resistance (SAR) > pipecolic acid metabolism (7):
BraA02t06223Z, BraA03t13640Z, BraA04t17495Z, BraA06t24653Z, BraA08t34926Z, BraA09t41321Z, BraA09t41322Z
